One subsystem of 1823756.4 (emmamglass/ProbioticsAndWomensHealth), a genome-scale metabolic model of Peptidiphaga gingivicola: 5 reactions and 5 genes.
The model file names no subsystems; reactions are grouped by the subsystem or pathway that their identifiers have in BiGG, VMH, KEGG or MetaCyc, so a group may be only a fragment of its pathway.
The model names genes by KEGG entries, such as adg:Adeg_0156. These are probably homologs, not this organism's own genes.

- Formate + NADP -> CO2 + NADPH in the cytosol. Formate dehydrogenase (NADP+) (EC 1.17.1.10, 1.2.1.43), encoded by adg:Adeg_0156.
- H4MPT + L-Serine <-> 5,10-Methylenetetrahydromethanopterin + H2O + Glycine in the cytosol. 5,10-methylenetetrahydromethanopterin:glycine hydroxymethyltransferase (EC 2.1.2.-, 2.1.2.1), encoded by actt:DDD63_04455.
- 7,8-didemethyl-8-hydroxy-5-deazariboflavin + lactyl-(2)-diphospho-(5')-guanosine -> 10-[(2S,3S,4R)-5-{[(1S)-1-carboxylatoethyl phosphonato]oxy}-2,3,4-trihydroxypentyl]-8-hydroxy- 2,4-dioxo-2H,3H,4H,10H-pyrimido[4,5-b]quinolin-3-ide + H+ + GMP in the cytosol. (2S)-Lactyl-2-Diphospho-5'-Guanosine:7,8-Didemethyl-8-Hydroxy-5-Deazariboflavin Lactylphosphotransferase (EC 2.7.8.28), encoded by tbh:Tbon_06685.
- ATP + D-fructose-6-phosphate <-> D-fructose-1,6-bisphosphate + ADP + H+ in the cytosol. Phosphofructokinase (EC 2.7.1.11), encoded by actt:DDD63_04410.
- Glycerone-phosphate + Glyceraldehyde3-phosphate <-> D-fructose-1,6-bisphosphate in the cytosol. Fructose-Bisphosphate Aldolase, Putative (EC 4.1.2.13), encoded by actt:DDD63_10415.

Genes: adg:Adeg_0156, actt:DDD63_04455, tbh:Tbon_06685, actt:DDD63_04410, actt:DDD63_10415

Subsystem: Methane metabolism